Minicystis-rosea (paromita98/RECONSTRUCTION-OF-GENOME-SCALE-METABOLIC-MODEL): 5-aminoimidazole ribonucleotide biosynthesis II
Organism: Minicystis rosea
4 reactions and 5 genes.

1. 5-phosphoribosylamine:diphosphate phospho-alpha-D-ribosyltransferase (glutamate-amidating) (rxn00790_c0), EC 2.4.2.14
   H2O + L-Glutamine + PRPP -> H+ + L-Glutamate + PPi + 5-Phosphoribosylamine  (cytosol)
   Genes: NZ_CP016211_1_5911131_5909758

2. 5-Phospho-D-ribosylamine:glycine ligase (ADP-forming) (rxn02895_c0), EC 6.3.4.13, 6.3.1.3
   ATP + Glycine + 5-Phosphoribosylamine -> H+ + ADP + Phosphate + GAR  (cytosol)
   Genes: NZ_CP016211_1_11457288_11458568

3. 5'-Phosphoribosylformylglycinamide:L-glutamine amido-ligase (ADP-forming) (rxn03084_c0), EC 6.3.5.3
   H2O + ATP + L-Glutamine + N-Formyl-GAR -> H+ + ADP + Phosphate + L-Glutamate + 5'-Phosphoribosylformylglycinamidine  (cytosol)
   Genes: NZ_CP016211_1_8686688_8684454 and NZ_CP016211_1_9526792_9526124

4. 2-(Formamido)-N1-(5-phosphoribosyl)acetamidine cyclo-ligase (ADP-forming) (rxn02937_c0), EC 6.3.3.1
   ATP + 5'-Phosphoribosylformylglycinamidine -> H+ + ADP + Phosphate + AIR  (cytosol)
   Genes: NZ_CP016211_1_10168488_10167487